Hydrogen sulfide biosynthesis in Malassezia restricta CBS 7877

Class: Sulfur metabolism. Proteins placed by automatic annotation (unreviewed entries).

Sub-pathway: sulfite from sulfate
Step 1 of 3: sulfate adenylyltransferase (EC 2.7.7.4); adenylyl-sulfate kinase (EC 2.7.1.25). Genes: MET3 (DNF11_0113, A0A3G2RZ55)
  sulfate + ATP + H(+) = adenosine 5'-phosphosulfate + diphosphate [RHEA:18133]
  adenosine 5'-phosphosulfate + ATP = 3'-phosphoadenylyl sulfate + ADP + H(+) [RHEA:24152]
Step 2 of 3: adenylyl-sulfate kinase (EC 2.7.1.25). Genes: MET14 (DNF11_1232, A0A3G2S4E5)
  adenosine 5'-phosphosulfate + ATP = 3'-phosphoadenylyl sulfate + ADP + H(+) [RHEA:24152]
